Pathway: EGFR tyrosine kinase inhibitor resistance - Mesocricetus auratus (golden hamster)
KEGG pathway maua01521
Organism: Mesocricetus auratus (golden hamster) (Eukaryotes > Animals > Mammals > Rodents)
Genes are placed on KEGG's reference pathway by orthology. The organism may not use every step.
Class: Human Diseases > Drug resistance: antineoplastic

EGFR is a tyrosine kinase that participates in the regulation of cellular homeostasis. EGFR also serves as a stimulus for cancer growth. EGFR gene mutations and protein overexpression, both of which activate down- stream pathways, are associated with cancers, especially lung cancer. Several tyrosine kinase inhibitor (TKI) therapies against EGFR are currently administered and are initially effective in cancer patients who have EGFR mutations or aberrant activation of EGFR. However, the development of TKI resistance is common and results in the recurrence of tumors. Studies over the last decade have identified mechanisms that drive resistance to EGFR TKI treatment. Most outstanding mechanisms are: the secondary EGFR mutation (T790M), activation of alternative pathways (c-Met, HGF, AXL), aberrance of the downstream pathways (K-RAS mutations, loss of PTEN), impairment of the EGFR-TKIs-mediated apoptosis pathway (BCL2-like 11/BIM deletion polymorphism), histologic transformation, etc.

Interactions and regulation (reference wiring, genes placed by orthology):
- Egf activates Egfr, the complex of Erbb2 + Egfr and the complex of Egfr + Erbb3.
- The complex of Erbb2 + Egfr activates Jak1/Jak2, Src, Gab1, Plcg1/Plcg2 and Shc1 group (Shc1, Shc2, Shc3, Shc4).
- Src activates Stat3 by phosphorylation.
- Jak1/Jak2 activates Stat3 by phosphorylation.
- Stat3 binds Stat3.
- Gab1 activates Pik3cb group (Pik3cb, Pik3cd, Pik3ca, Pik3r2, Pik3r1, 101831400 [PIK3R1_2_3]).
- Pik3cb group activates Phosphatidylinositol-3,4,5-trisphosphate.
- Phosphatidylinositol-3,4,5-trisphosphate activates Akt1/Akt3/Akt2.
- Akt1/Akt3/Akt2 activates Mtor by phosphorylation.
- Akt1/Akt3/Akt2 inhibits Bad, Gsk3b and Foxo3 by phosphorylation.
- Foxo3 induces expression of Bcl2l11.
- Mtor activates Rps6kb2/Rps6kb1 by phosphorylation.
- Mtor inhibits Eif4ebp1 by phosphorylation.
- Rps6kb2/Rps6kb1 activates Rps6 group (Rps6, 101824912 [RP-S6e], 101833684 [RP-S6e], 121135486 [RP-S6e], 121140382 [RP-S6e]).
- Eif4ebp1 inhibits Eif4e1b group (Eif4e1b, Eif4e, Eif4e2, 121136848 [EIF4E]).
- Shc1 group activates Grb2.
- Grb2 activates Sos2/Sos1.
- Sos2/Sos1 activates Hras group (Hras, Kras, Nras, 121137054 [NRAS]).
- Hras group activates Braf/Raf1/Araf.
- Braf/Raf1/Araf activates Map2k1/Map2k2 by phosphorylation.
- Map2k1/Map2k2 activates Mapk1/Mapk3 by phosphorylation.
- Mapk1/Mapk3 inhibits Bcl2l11 by phosphorylation.
- Bcl2l11 activates Bax.
- Bcl2l11 inhibits Bcl2l1 and Bcl2.
- Bcl2l1 inhibits Bax.
- Bcl2 inhibits Bax.
- Plcg1/Plcg2 activates Diacylglycerol.
- Diacylglycerol activates Prkca/Prkcb/Prkcg.
- Prkca/Prkcb/Prkcg indirectly activates Braf/Raf1/Araf.
- Egfr activates Jak1/Jak2, Src, Gab1, Plcg1/Plcg2 and Shc1 group.
- The complex of Egfr + Erbb3 activates Jak1/Jak2, Src, Gab1, Plcg1/Plcg2 and Shc1 group.
- Tgfa activates Egfr, the complex of Erbb2 + Egfr and the complex of Egfr + Erbb3.
- Gefitinib (JP19/USAN/INN) inhibits Egfr (this link is lost in the disease state).
- Erlotinib (INN) inhibits Egfr (this link is lost in the disease state).
- Nrg1/Nrg2 activates the complex of Egfr + Erbb3 and the complex of Erbb3 + Erbb2.
- The complex of Erbb3 + Erbb2 activates Jak1/Jak2, Src, Gab1, Plcg1/Plcg2 and Shc1 group.
- Pten inhibits Phosphatidylinositol-3,4,5-trisphosphate (this link is lost in the disease state).
- Hgf activates the complex of Met + Erbb3 and Met.
- Met activates Erbb3 by phosphorylation.
- Met activates Jak1/Jak2, Src, Gab1, Plcg1/Plcg2 and Shc1 group.
- The complex of Met + Erbb3 activates Jak1/Jak2, Src, Gab1, Plcg1/Plcg2 and Shc1 group.
- Igf1 activates Igf1r.
- Igf1r activates Jak1/Jak2, Src, Gab1, Plcg1/Plcg2 and Shc1 group.
- Vegfa activates Kdr.
- Kdr activates Jak1/Jak2, Src, Gab1, Plcg1/Plcg2 and Shc1 group.
- Pdgfa group (Pdgfa, Pdgfb, Pdgfc, Pdgfd) activates Pdgfra/Pdgfrb.
- Pdgfra/Pdgfrb activates Jak1/Jak2, Src, Gab1, Plcg1/Plcg2 and Shc1 group.
- Nf1 inhibits Hras group (this link is lost in the disease state).
- Fgf2 activates Fgfr2/Fgfr3.
- Fgfr2/Fgfr3 activates Jak1/Jak2, Src, Gab1, Plcg1/Plcg2 and Shc1 group.
- Gas6 activates Axl.
- Axl activates Jak1/Jak2, Src, Gab1, Plcg1/Plcg2 and Shc1 group.
- Il6 activates Il6r.
- Il6r activates Jak1/Jak2, Src, Gab1, Plcg1/Plcg2 and Shc1 group.

Genes:
- Pik3cb (101823280): phosphatidylinositol 4,5-bisphosphate 3-kinase catalytic subunit beta isoform [K00922; EC 2.7.1.153]
- Pik3cd (101828739): phosphatidylinositol 4,5-bisphosphate 3-kinase catalytic subunit delta isoform isoform X4 [K00922; EC 2.7.1.153]
- Pik3ca (101843471): phosphatidylinositol 4,5-bisphosphate 3-kinase catalytic subunit alpha isoform [K00922; EC 2.7.1.153]
- Pten (101825008): phosphatidylinositol 3,4,5-trisphosphate 3-phosphatase and dual-specificity protein phosphatase PTEN [K01110; EC 3.1.3.16, 3.1.3.48, 3.1.3.67]
- Plcg1 (101824564): LOW QUALITY PROTEIN: 1-phosphatidylinositol 4,5-bisphosphate phosphodiesterase gamma-1 [K01116; EC 3.1.4.11]
- Bad (101836153): bcl2-associated agonist of cell death isoform X1 [K02158]
- Bax (101842912): apoptosis regulator BAX isoform X1 [K02159]
- Bcl2 (101833785): apoptosis regulator Bcl-2 [K02161]
- Pik3r2 (101829045): phosphatidylinositol 3-kinase regulatory subunit beta isoform X2 [K02649]
- 101831400: phosphatidylinositol 3-kinase regulatory subunit gamma isoform X1 [K02649]
- Pik3r1 (101835039): phosphatidylinositol 3-kinase regulatory subunit alpha isoform X1 [K02649]
- Prkca (101837515): protein kinase C alpha type isoform X1 [K02677; EC 2.7.11.13]
- Hras (101838968): GTPase HRas isoform X1 [K02833]
- 101824912: small subunit ribosomal protein S6e [K02991]
- 101833684: small subunit ribosomal protein S6e [K02991]
- Rps6 (101836115): 40S ribosomal protein S6 [K02991]
- 121135486: small subunit ribosomal protein S6e [K02991]
- 121140382: small subunit ribosomal protein S6e [K02991]
- Gsk3b (101836282): glycogen synthase kinase-3 beta isoform X1 [K03083; EC 2.7.11.26]
- Sos2 (101840462): LOW QUALITY PROTEIN: son of sevenless homolog 2 [K03099]
- Sos1 (101842876): son of sevenless homolog 1 [K03099]
- Eif4e1b (101828207): eukaryotic translation initiation factor 4E type 1B [K03259]
- Eif4e (101836188): eukaryotic translation initiation factor 4E [K03259]
- Eif4e2 (101843796): eukaryotic translation initiation factor 4E type 2 isoform X1 [K03259]
- 121136848: translation initiation factor 4E [K03259]
- Egf (101830366): pro-epidermal growth factor [K04357]
- Pdgfa (101832477): platelet-derived growth factor subunit A isoform X2 [K04359]
- Egfr (101838749): epidermal growth factor receptor isoform X2 [K04361; EC 2.7.10.1]
- Pdgfra (101822506): platelet-derived growth factor receptor alpha isoform X2 [K04363; EC 2.7.10.1]
- Grb2 (101842418): growth factor receptor-bound protein 2 [K04364]
- Braf (101823512): serine/threonine-protein kinase B-raf isoform X1 [K04365; EC 2.7.11.1]
- Raf1 (101843997): RAF proto-oncogene serine/threonine-protein kinase isoform X2 [K04366; EC 2.7.11.1]
- Map2k1 (101831139): dual specificity mitogen-activated protein kinase kinase 1 isoform X1 [K04368; EC 2.7.12.2]
- Map2k2 (101822879): dual specificity mitogen-activated protein kinase kinase 2 isoform X1 [K04369; EC 2.7.12.2]
- Mapk1 (101825943): mitogen-activated protein kinase 1 [K04371; EC 2.7.11.24]
- Mapk3 (101841668): LOW QUALITY PROTEIN: mitogen-activated protein kinase 3 [K04371; EC 2.7.11.24]
- Jak2 (101831977): tyrosine-protein kinase JAK2 [K04447; EC 2.7.10.2]
- Akt1 (101825464): RAC-alpha serine/threonine-protein kinase [K04456; EC 2.7.11.1]
- Akt3 (101840296): RAC-gamma serine/threonine-protein kinase [K04456; EC 2.7.11.1]
- Akt2 (101842312): RAC-beta serine/threonine-protein kinase isoform X1 [K04456; EC 2.7.11.1]
- Bcl2l1 (101834682): bcl-2-like protein 1 [K04570]
- Rps6kb2 (101828677): ribosomal protein S6 kinase beta-2 isoform X1 [K04688; EC 2.7.11.1]
- Rps6kb1 (101839046): ribosomal protein S6 kinase beta-1 isoform X1 [K04688; EC 2.7.11.1]
- Stat3 (101834358): signal transducer and activator of transcription 3 isoform X1 [K04692]
- Il6r (101825858): interleukin-6 receptor subunit alpha [K05055]
- Erbb2 (101822760): receptor tyrosine-protein kinase erbB-2 precursor [K05083; EC 2.7.10.1]
- Erbb3 (101828925): receptor tyrosine-protein kinase erbB-3 isoform X1 [K05084; EC 2.7.10.1]
- Igf1r (101825606): insulin-like growth factor 1 receptor [K05087; EC 2.7.10.1]
- Pdgfrb (101840188): platelet-derived growth factor receptor beta [K05089; EC 2.7.10.1]
- Fgfr2 (101837200): fibroblast growth factor receptor 2 isoform X1 [K05093; EC 2.7.10.1]
- Fgfr3 (101826351): fibroblast growth factor receptor 3 isoform X6 [K05094; EC 2.7.10.1]
- Kdr (101844417): vascular endothelial growth factor receptor 2 [K05098; EC 2.7.10.1]
- Met (101825509): hepatocyte growth factor receptor [K05099; EC 2.7.10.1]
- Axl (101843155): tyrosine-protein kinase receptor UFO isoform X1 [K05115; EC 2.7.10.1]
- Il6 (101839443): interleukin-6 [K05405]
- Vegfa (101839822): vascular endothelial growth factor A precursor [K05448]
- Pdgfc (101829713): platelet-derived growth factor C [K05450]
- Pdgfd (101834115): platelet-derived growth factor D isoform X1 [K05450]
- Nrg1 (101828962): pro-neuregulin-1, membrane-bound isoform [K05455]
- Nrg2 (101827008): LOW QUALITY PROTEIN: pro-neuregulin-2, membrane-bound isoform [K05456]
- Igf1 (101823090): insulin-like growth factor I [K05459]
- Hgf (101829822): hepatocyte growth factor isoform X1 [K05460]
- Gas6 (101822418): growth arrest-specific protein 6 [K05464]
- Src (101834139): proto-oncogene tyrosine-protein kinase Src isoform X1 [K05704; EC 2.7.10.2]
- Plcg2 (101831758): 1-phosphatidylinositol 4,5-bisphosphate phosphodiesterase gamma-2 [K05859; EC 3.1.4.11]
- Shc1 (101841290): SHC-transforming protein 1 isoform X1 [K06279]
- Mtor (101835701): serine/threonine-protein kinase mTOR isoform X1 [K07203; EC 2.7.11.1]
- Eif4ebp1 (101825293): eukaryotic translation initiation factor 4E-binding protein 1 [K07205]
- Kras (101835944): GTPase KRas isoform X1 [K07827]
- Nras (101841999): GTPase NRas isoform X1 [K07828]
- 121137054: GTPase NRas-like [K07828]
- Nf1 (101826542): neurofibromin isoform X1 [K08052]
- Tgfa (101823727): protransforming growth factor alpha [K08774]
- Araf (101826679): serine/threonine-protein kinase A-Raf isoform X2 [K08845; EC 2.7.11.1]
- Foxo3 (101826007): forkhead box protein O3 [K09408]
- Gab1 (101837885): GRB2-associated-binding protein 1 [K09593]
- Jak1 (101843653): tyrosine-protein kinase JAK1 [K11217; EC 2.7.10.2]
- Bcl2l11 (101835926): bcl-2-like protein 11 isoform X2 [K16341]
- Pdgfb (101835912): platelet-derived growth factor subunit B isoform X1 [K17386]
- Shc2 (101843435): SHC-transforming protein 2 [K17447]
- Shc3 (101832424): SHC-transforming protein 3 [K17448]
- Shc4 (101841602): SHC-transforming protein 4 [K17449]
- Fgf2 (101834448): fibroblast growth factor 2 [K18497]
- Prkcb (101824743): protein kinase C beta type isoform X1 [K19662; EC 2.7.11.13]
- Prkcg (101828136): LOW QUALITY PROTEIN: protein kinase C gamma type [K19663; EC 2.7.11.13]
